Glucosinolate biosynthesis in Cyanidioschyzon merolae strain 10D
Subsystem of Path2Models BMID000000141432, a genome-scale metabolic model of Cyanidioschyzon merolae strain 10D. It holds 3 reactions and 2 genes.
The model assigns no subsystems; reactions are grouped by the KEGG pathway of their KEGG reaction, so a group may be only a fragment of its pathway. Arrows are two-way because the pipeline did not curate directions.

reaction | equation | compartment | EC | gene rule | PMID
L-Valine:2-oxoglutarate aminotransferase | 3-methyl-2-oxobutanoate + L-glutamate ⇌ L-valine zwitterion + 2-oxoglutarate | intracellular | 2.6.1.42, 2.6.1.6 | CYME_CMN181C [CMN181C] or CYME_CMO144C [CMO144C] | -
L-Isoleucine:2-oxoglutarate aminotransferase | 2-oxoglutarate + L-isoleucine zwitterion ⇌ (S)-3-methyl-2-oxovalerate + L-glutamate | intracellular | 2.6.1.42, 2.6.1.67 | CYME_CMN181C [CMN181C] or CYME_CMO144C [CMO144C] | -
L-Leucine:2-oxoglutarate aminotransferase | 4-methyl-2-oxopentanoate + L-glutamate ⇌ L-leucine zwitterion + 2-oxoglutarate | intracellular | 2.6.1.42, 2.6.1.6, 2.6.1.67 | CYME_CMN181C [CMN181C] or CYME_CMO144C [CMO144C] | -